Molybdopterin biosynthesis in Nonomuraea montanisoli

Class: Cofactor biosynthesis. Proteins placed by automatic annotation (unreviewed entries).

Member: molybdopterin molybdotransferase (EC 2.10.1.1). Genes: HTZ77_29585 (A0A7Y6M585)
  adenylyl-molybdopterin + molybdate = Mo-molybdopterin + AMP + H(+) [RHEA:35047]
Member: GTP 3',8-cyclase (EC 4.1.99.22). Genes: moaA (HTZ77_12000, A0A7Y6M3E1)
  GTP + AH2 + S-adenosyl-L-methionine = (8S)-3',8-cyclo-7,8-dihydroguanosine 5'-triphosphate + 5'-deoxyadenosine + L-methionine + A + H(+) [RHEA:49576]
Member: cyclic pyranopterin monophosphate synthase (EC 4.6.1.17). Genes: moaC (HTZ77_29580, A0A7Y6M5Q3)
  (8S)-3',8-cyclo-7,8-dihydroguanosine 5'-triphosphate = cyclic pyranopterin phosphate + diphosphate [RHEA:49580]
Other members. Genes: HTZ77_29575 (A0A7Y6M6F3)
